Histidine metabolism in Woeseia oceani XK5
Subsystem of EMBL GEMs Woeseia oceani XK5, a genome-scale metabolic model of Woeseia oceani XK5. It holds 16 reactions and 20 genes.
The model file names no subsystems; reactions are grouped by the subsystem or pathway that their identifiers have in BiGG, VMH, KEGG or MetaCyc, so a group may be only a fragment of its pathway.

1. Allantoate amidinohydrolase  reversible (ALLTAHr), EC 3.5.3.4
   Allantoate + H2O ⇌ (-)-Ureidoglycolate + Urea  (cytosol)
   Genes: WP_068617637.1

2. Phosphoribosylpyrophosphate synthetase (PRPPS), EC 2.7.6.1
   ATP + Alpha-D-Ribose 5-phosphate ⇌ AMP + H+ + 5-Phospho-alpha-D-ribose 1-diphosphate  (cytosol)
   Genes: WP_068619312.1

3. ATP phosphoribosyltransferase (ATPPRT), EC 2.4.2.17
   ATP + 5-Phospho-alpha-D-ribose 1-diphosphate → Diphosphate + 1-(5-Phosphoribosyl)-ATP  (cytosol)
   Genes: WP_068615773.1

4. Phosphoribosyl-ATP pyrophosphatase (PRATPP), EC 3.6.1.31
   H2O + 1-(5-Phosphoribosyl)-ATP → H+ + Diphosphate + 1-(5-Phosphoribosyl)-AMP  (cytosol)
   Genes: WP_082990020.1

5. Phosphoribosyl-AMP cyclohydrolase (PRAMPC), EC 3.5.4.19
   H2O + 1-(5-Phosphoribosyl)-AMP → 1-(5-Phosphoribosyl)-5-[(5-phosphoribosylamino)methylideneamino]imidazole-4-carboxamide  (cytosol)
   Genes: WP_068616873.1 or WP_082990020.1

6. 1-(5-phosphoribosyl)-5-[(5-phosphoribosylamino)methylideneamino)imidazole-4-carboxamide isomerase (PRMICI), EC 5.3.1.16
   1-(5-Phosphoribosyl)-5-[(5-phosphoribosylamino)methylideneamino]imidazole-4-carboxamide ⇌ 5-[(5-phospho-1-deoxyribulos-1-ylamino)methylideneamino]-1-(5-phosphoribosyl)imidazole-4-carboxamide  (cytosol)
   Genes: WP_082990019.1

7. Imidazole-glycerol-3-phosphate synthase (IG3PS), EC 4.1.3.-
   L-Glutamine + 5-[(5-phospho-1-deoxyribulos-1-ylamino)methylideneamino]-1-(5-phosphoribosyl)imidazole-4-carboxamide → 5-Amino-1-(5-Phospho-D-ribosyl)imidazole-4-carboxamide + D-erythro-1-(Imidazol-4-yl)glycerol 3-phosphate + L-Glutamate + H+  (cytosol)
   Genes: WP_068615779.1 and WP_068619178.1

8. Imidazoleglycerol-phosphate dehydratase (IGPDH), EC 4.2.1.19
   D-erythro-1-(Imidazol-4-yl)glycerol 3-phosphate → H2O + 3-(Imidazol-4-yl)-2-oxopropyl phosphate  (cytosol)
   Genes: WP_068615777.1

9. Histidinol-phosphate transaminase (HSTPT), EC 2.6.1.9
   L-Glutamate + 3-(Imidazol-4-yl)-2-oxopropyl phosphate → 2-Oxoglutarate + L-Histidinol phosphate  (cytosol)
   Genes: WP_068615560.1 or WP_068615775.1

10. Histidinol-phosphatase (HISTP), EC 3.1.3.15
   H2O + L-Histidinol phosphate → L-Histidinol + Phosphate  (cytosol)
   Genes: WP_068612814.1 or WP_068615777.1 or WP_068618624.1

11. Histidinol dehydrogenase (HISTD), EC 1.1.1.23
   H2O + L-Histidinol + 2 Nicotinamide adenine dinucleotide → 3 H+ + L-Histidine + 2 Nicotinamide adenine dinucleotide - reduced  (cytosol)
   Genes: WP_068619172.1

12. Histidase r (HISDr), EC 4.3.1.3
   L-Histidine → Ammonium + Urocanate  (cytosol)
   Genes: WP_068617595.1

13. Urocanase (URCN), EC 4.2.1.49
   H2O + Urocanate → 4-Imidazolone-5-propanoate  (cytosol)
   Genes: WP_068617597.1

14. Imidazolonepropionase (IZPN), EC 3.5.2.7
   H2O + 4-Imidazolone-5-propanoate → H+ + N-Formimidoyl-L-glutamate  (cytosol)
   Genes: WP_068619508.1 or WP_082990329.1

15. FORGLUIH, EC 3.5.3.13
   2 H+ + H2O + N-Formimidoyl-L-glutamate → Ammonia + N-Formyl-L-glutamate  (cytosol)
   Genes: WP_082990328.1

16. N-Formyl-L-glutamate amidohydrolase (NFORGLUAH), EC 3.5.1.68
   H2O + N-Formyl-L-glutamate → Formate + L-Glutamate + 2 H+  (cytosol)
   Genes: WP_068617594.1

Genes: WP_068617637.1, WP_068615773.1, WP_082990328.1, WP_068617595.1, WP_068619172.1, WP_068612814.1, WP_068615777.1, WP_068618624.1, WP_068615560.1, WP_068615775.1, WP_068615779.1, WP_068619178.1, WP_068619508.1, WP_082990329.1, WP_068617594.1, WP_068616873.1, WP_082990020.1, WP_082990019.1, WP_068619312.1, WP_068617597.1